# Lipid metabolism > lipid trafficking > endoplasmic reticulum-plastid lipid transfer > lipid trafficking cofactor (TGD5)

Organism: Calamus simplicifolius
Source: MapMan bin assignment (PLAZA 5.0)

Genes assigned to this bin (1):
- CALSI_Maker00037515

Identifier: 5.8.2.4
Parent bin: Lipid metabolism > lipid trafficking > endoplasmic reticulum-plastid lipid transfer
